Other Amino Acid Metabolism in Tranquillimonas alkanivorans DSM 19547
Subsystem of EMBL GEMs Tranquillimonas alkanivorans DSM 19547, a genome-scale metabolic model of Tranquillimonas alkanivorans DSM 19547. It holds 3 reactions and 4 genes.
The model file names no subsystems; reactions are grouped by the subsystem or pathway that their identifiers have in BiGG, VMH, KEGG or MetaCyc, so a group may be only a fragment of its pathway.

reaction | equation | compartment | EC | gene rule | PMID
Choline dehydrogenase | Choline + Nicotinamide adenine dinucleotide -> Betaine aldehyde + H+ + Nicotinamide adenine dinucleotide - reduced | cytosol | 1.1.1.1 | WP_093419458.1 | -
D amino acid oxidase | D-Alanine + H2O + O2 -> Hydrogen peroxide + Ammonium + Pyruvate | cytosol | 1.4.3.3 | WP_093420367.1 | -
G glutamyltransferase | L-Alanine + Reduced glutathione -> Cys-Gly + 5 L Glutamyl L alanine | cytosol | 2.3.2.2 | WP_093417603.1 and WP_093420833.1 | -